CTP biosynthesis via de novo pathway in Salisediminibacterium beveridgei

Class: Pyrimidine metabolism. Proteins placed by automatic annotation (unreviewed entries).

Sub-pathway: UDP from UMP (UMPK route)
Step 1 of 1: UMP kinase (EC 2.7.4.22). Genes: pyrH (BBEV_1794, A0A1D7QVW7)
  UMP + ATP = UDP + ADP [RHEA:24400]

Sub-pathway: CTP from UDP
Step 2 of 2: CTP synthase (glutamine hydrolyzing) (EC 6.3.4.2). Genes: pyrG (BBEV_0157, A0A1D7QRB7)
  UTP + L-glutamine + ATP + H2O = CTP + L-glutamate + ADP + phosphate + 2 H(+) [RHEA:26426]
  UTP + NH4(+) + ATP = CTP + ADP + phosphate + 2 H(+) [RHEA:16597]
  L-glutamine + H2O = L-glutamate + NH4(+) [RHEA:15889]
